One subsystem of EMBL GEMs Psychroflexus halocasei DSM 23581, a genome-scale metabolic model of Psychroflexus halocasei DSM 23581: 5 reactions and 4 genes.
The model file names no subsystems; reactions are grouped by the subsystem or pathway that their identifiers have in BiGG, VMH, KEGG or MetaCyc, so a group may be only a fragment of its pathway.

- 3-(4-Hydroxyphenyl)pyruvate + O2 → CO2 + Homogentisate in the cytosol. 4 Hydroxyphenylpyruvateoxygen oxidoreductase (EC 1.13.11.27), encoded by WP_093238524.1.
- O2 + Homogentisate → H+ + 4 Maleylacetoacetate in the cytosol. Homogentisateoxygen 1 2 oxidoreductase  decyclizing (EC 1.13.11.5), encoded by WP_093238521.1.
- 4 Maleylacetoacetate → 4 Fumarylacetoacetate in the cytosol. Maleylacetoacetate isomerase (EC 5.2.1.2), no gene assigned.
- H2O + 4 Fumarylacetoacetate → Acetoacetate + Fumarate + H+ in the cytosol. Fumarylacetoacetase (EC 3.7.1.2), encoded by WP_093239089.1.
- 2-Hydroxyhepta-2-4-dienedioate ⇌ 2-Oxohept-3-ene-1,7-dioate in the cytosol. 2-hydroxyhepta-2,4-diene-1,7-dioate isomerase, encoded by WP_093244452.1.

Genes: WP_093238524.1, WP_093239089.1, WP_093238521.1, WP_093244452.1

Subsystem: Tyrosine metabolism